Organism: Natronorubrum thiooxidans. Proteins placed by automatic annotation (unreviewed entries).

Sub-pathway: glycine from L-serine
Step 1 of 1: glycine hydroxymethyltransferase (EC 2.1.2.1). Genes: glyA (SAMN05421752_104189, A0A1N7EKC0), glyA (SAMN05421752_11333, A0A1N7GL91)
  (6R)-5,10-methylene-5,6,7,8-tetrahydrofolate + glycine + H2O = (6S)-5,6,7,8-tetrahydrofolate + L-serine [RHEA:15481]

Pathway: glycine biosynthesis (amino-acid biosynthesis) in Natronorubrum thiooxidans.
